Ergosterol biosynthesis in Penicillium vulpinum

Class: Steroid metabolism. Proteins placed by automatic annotation (unreviewed entries).

Other members. Genes: PENVUL_c002G07451 (A0A1V6SCJ7)
